Phosphatidylethanolamine biosynthesis in Trogon melanurus

Class: Phospholipid metabolism. Proteins placed by automatic annotation (unreviewed entries).

Other members. Genes: Pisd (TROMEL_R12941, A0A7L0EH92)
